EMBL GEMs Mycobacterium franklinii CV002: Reactions with no subsystem
Organism: Mycobacterium franklinii CV002
20 reactions and 12 genes.

1. 4 carboxymuconolactone decarboxylase, EC 4.1.1.44
   4-Carboxymuconolactone → CO2 + H+ + 5-Oxo-4,5-dihydrofuran-2-acetate  (cytosol)
   Genes: WP_078332578.1

2. Cystathionine b synthase
   L-Homocysteine + L-Serine → H2O + L Cystathionine  (cytosol)

3. Cystathionine g lyase
   H2O + L Cystathionine → 2-Oxobutanoate + L-Cysteine + Ammonium  (cytosol)
   Genes: WP_078336595.1

4. Cysteine lyase (nadph)
   L-Cysteine + H+ + NADPH → L-Alanine + Hydrogen sulfide + NADP+  (cytosol)
   Genes: WP_078334795.1

5. Biomass reaction
   0.000215957 10-Formyltetrahydrofolate + 0.497466 L-Alanine + 0.000215957 S-Adenosyl-L-methionine + 0.286451 L-Arginine + 0.233442 L-Asparagine + 0.233442 L-Aspartate + 52.4155 ATP + 0.00504062 Calcium + 0.00504062 Chloride + 0.000557809 CoA + 9.68419e-05 Co2+ + 0.129292 CTP + 0.000686609 Cu2+ + 0.0886878 L-Cysteine + 0.0253397 DATP + 0.0261638 DCTP + 0.0261638 DGTP + 0.0253397 DTTP + 0.000215957 FAD + 0.00650293 Fe2+ + 0.00756142 Fe3+ + 0.254849 L-Glutamine + 0.254849 L-Glutamate + 0.59329 Glycine + 0.208303 GTP + 47.0666 H2O + 0.0917461 L-Histidine + 0.281354 L-Isoleucine + 0.189029 Potassium + 0.436303 L-Leucine + 0.332324 L-Lysine + 0.148832 L-Methionine + 0.00840103 Magnesium + 0.000215957 5,10-Methylenetetrahydrofolate + 0.000669178 Mn2+ + 9.68419e-05 Menaquinol 8 + 0.00177318 NAD+ + 0.000432883 NADP+ + 0.179414 L-Phenylalanine + 0.214074 L-Proline + 0.000215957 Pyridoxal 5'-phosphate + 0.000215957 Riboflavin + 0.208977 L-Serine + 0.004201 Sulfate + 0.000215957 5,6,7,8-Tetrahydrofolate + 0.000215957 Thiamine diphosphate + 0.245675 L-Threonine + 0.0550478 L-Tryptophan + 0.133541 L-Tyrosine + 0.0968419 Undecaprenyl-diphospho-N-acetylmuramoyl-(N-acetylglucosamine)-L-ala-D-glu-meso-2,6-diaminopimeloyl-D-ala-D-ala + 0.139553 UTP + 0.409798 L-Valine + 0.000330231 Zinc → 52.2462 ADP + 52.2462 H+ + 52.242 Phosphate + 0.749462 Diphosphate  (cytosol)

6. SCYSSL
   2 Reduced glutathione + S-Sulfo-L-cysteine ⇌ L-Cysteine + Oxidized glutathione + H+ + Sulfite  (cytosol)

7. 3 hydroxyacyl CoA dehydratase  3 hydroxydodecanoyl CoA
   (S)-3-Hydroxydodecanoyl-CoA ⇌ H2O + Trans Dodec 2 enoyl CoA  (cytosol)
   Genes: WP_078334183.1

8. 3 hydroxyacyl CoA dehydrogenase  acetoacetyl CoA
   Acetoacetyl-CoA + H+ + NADH ⇌ NAD+ + S 3 Hydroxybutyryl CoA  (cytosol)
   Genes: WP_078334206.1

9. 3 hydroxyacyl CoA dehydratase  3 hydroxybutanoyl CoA
   S 3 Hydroxybutyryl CoA ⇌ Crotonoyl-CoA + H2O  (cytosol)
   Genes: WP_078334183.1

10. Acetohydroxy acid isomeroreductase, EC 1.1.1.86
   (S)-2-Acetolactate + H+ + NADPH → (R)-2,3-Dihydroxy-3-methylbutanoate + NADP+  (cytosol)
   Genes: WP_043078627.1

11. 3-ketoacyl-CoA thiolase, EC 2.3.1.9
   3-Oxohexanoyl-CoA + CoA → Acetyl-CoA + Butanoyl-CoA  (cytosol)
   Genes: BKG76_RS18060 [WP_070938809_1] or WP_078334091.1

12. Hydroxymethylglutaryl CoA synthase (ir), EC 2.3.3.10
   Acetoacetyl-CoA + Acetyl-CoA + H2O → CoA + H+ + Hydroxymethylglutaryl CoA  (cytosol)
   Genes: WP_078333880.1

13. 3-ketoacyl-CoA thiolase, EC 2.3.1.9
   3-Oxooctanoyl-CoA + CoA → Acetyl-CoA + Hexanoyl-CoA (n-C6:0CoA)  (cytosol)
   Genes: BKG76_RS18060 [WP_070938809_1] or WP_078334091.1

14. 3-ketoacyl-CoA thiolase, EC 2.3.1.9
   3-Oxodecanoyl-CoA + CoA → Acetyl-CoA + Octanoyl-CoA (n-C8:0CoA)  (cytosol)
   Genes: BKG76_RS18060 [WP_070938809_1] or WP_078334091.1

15. 3-ketoacyl-CoA thiolase, EC 2.3.1.9
   3-Oxododecanoyl-CoA + CoA → Acetyl-CoA + Decanoyl-CoA (n-C10:0CoA)  (cytosol)
   Genes: BKG76_RS18060 [WP_070938809_1] or WP_078334091.1

16. 3-ketoacyl-CoA thiolase, EC 2.3.1.9
   3-Oxotetradecanoyl-CoA + CoA → Acetyl-CoA + Dodecanoyl-CoA (n-C12:0CoA)  (cytosol)
   Genes: BKG76_RS18060 [WP_070938809_1] or WP_078334091.1

17. 3-ketoacyl-CoA thiolase, EC 2.3.1.9
   3-Oxohexadecanoyl-CoA + CoA → Acetyl-CoA + Tetradecanoyl-CoA (n-C14:0CoA)  (cytosol)
   Genes: BKG76_RS18060 [WP_070938809_1] or WP_078334091.1

18. OP4ENH3, EC 4.2.1.80
   H2O + 2-Oxopent-4-enoate → 4-Hydroxy-2-oxopentanoate  (cytosol)
   Genes: BKG76_RS08065 [WP_070937196_1]

19. Phosphoglycerate mutase, EC 5.4.2.12
   3-Phospho-D-glycerate ⇌ D-Glycerate 2-phosphate  (cytosol)
   Genes: WP_078335046.1

20. PPGKr, EC 3.1.3.9
   D-Glucose 6-phosphate + H2O → D-Glucose + Phosphate  (cytosol)
   Genes: WP_078334629.1